Glycolysis / Gluconeogenesis - Candidatus Chlamydia sanziniae
KEGG pathway csaz00010
Organism: Candidatus Chlamydia sanziniae (Prokaryotes > Bacteria > Chlamydiota > Chlamydia)
The steps and any description are KEGG's general ones. This genome's genes are matched to them by orthology.
Class: Metabolism > Carbohydrate metabolism

[Glycolysis, core module involving three-carbon compounds (module M00002, complete in this genome)]
1. Glycerone phosphate <=> D-Glyceraldehyde 3-phosphate. D-Glyceraldehyde 3-phosphate <=> Glycerone phosphate (R01015, EC 5.3.1.1). Catalysed by triosephosphate isomerase (TIM): Cs308_0038.
2. D-Glyceraldehyde 3-phosphate <=> 3-Phospho-D-glyceroyl phosphate. D-Glyceraldehyde 3-phosphate + Orthophosphate + NAD+ <=> 3-Phospho-D-glyceroyl phosphate + NADH + H+ (R01061, EC 1.2.1.12). Catalysed by glyceraldehyde 3-phosphate dehydrogenase (phosphorylating): Cs308_0254.
3. 3-Phospho-D-glyceroyl phosphate <=> 3-Phospho-D-glycerate. ATP + 3-Phospho-D-glycerate <=> ADP + 3-Phospho-D-glyceroyl phosphate (R01512, EC 2.7.2.3). Catalysed by phosphoglycerate kinase: Cs308_0313.
4. 3-Phospho-D-glycerate <=> 2-Phospho-D-glycerate. 2-Phospho-D-glycerate <=> 3-Phospho-D-glycerate (R01518, EC 5.4.2.11). Catalysed by 2,3-bisphosphoglycerate-dependent phosphoglycerate mutase: Cs308_0487.
5. 2-Phospho-D-glycerate <=> Phosphoenolpyruvate. 2-Phospho-D-glycerate <=> Phosphoenolpyruvate + H2O (R00658, EC 4.2.1.11). Catalysed by enolase 1/2/3: Cs308_0429.
6. Phosphoenolpyruvate => Pyruvate. ATP + Pyruvate <=> ADP + Phosphoenolpyruvate (R00200, EC 2.7.1.40). Catalysed by pyruvate kinase: Cs308_0712.

[Pyruvate oxidation, pyruvate => acetyl-CoA (module M00307, complete in this genome)]
1. Pyruvate + Thiamin diphosphate => 2-(alpha-Hydroxyethyl)thiamine diphosphate. Pyruvate + Thiamin diphosphate <=> 2-(alpha-Hydroxyethyl)thiamine diphosphate + CO2 (R00014, EC 1.2.4.1). Catalysed by pyruvate dehydrogenase E1 component subunit alpha: Cs308_0877; pyruvate dehydrogenase E1 component subunit beta: Cs308_0878.
2. 2-(alpha-Hydroxyethyl)thiamine diphosphate + Enzyme N6-(lipoyl)lysine <=> [Dihydrolipoyllysine-residue acetyltransferase] S-acetyldihydrolipoyllysine + Thiamin diphosphate (R03270, EC 1.2.4.1). Catalysed by pyruvate dehydrogenase E1 component subunit alpha: Cs308_0877; pyruvate dehydrogenase E1 component subunit beta: Cs308_0878.
3. [Dihydrolipoyllysine-residue acetyltransferase] S-acetyldihydrolipoyllysine <=> Acetyl-CoA + Enzyme N6-(dihydrolipoyl)lysine. Acetyl-CoA + Enzyme N6-(dihydrolipoyl)lysine <=> CoA + [Dihydrolipoyllysine-residue acetyltransferase] S-acetyldihydrolipoyllysine (R02569, EC 2.3.1.12). Catalysed by pyruvate dehydrogenase E2 component (dihydrolipoyllysine-residue acetyltransferase): Cs308_0879.
Alternative to steps 1-3: Pyruvate => Acetyl-CoA. Pyruvate + CoA + NAD+ <=> Acetyl-CoA + CO2 + NADH + H+ (R00209, EC 1.2.1.104). Catalysed by pyruvate dehydrogenase E1 component subunit alpha: Cs308_0877; pyruvate dehydrogenase E1 component subunit beta: Cs308_0878; dihydrolipoyl dehydrogenase: Cs308_0459; pyruvate dehydrogenase E2 component (dihydrolipoyllysine-residue acetyltransferase): Cs308_0879.
4. Enzyme N6-(dihydrolipoyl)lysine <=> Enzyme N6-(lipoyl)lysine. Enzyme N6-(dihydrolipoyl)lysine + NAD+ <=> Enzyme N6-(lipoyl)lysine + NADH + H+ (R07618, EC 1.8.1.4). Catalysed by dihydrolipoyl dehydrogenase: Cs308_0459.

[Glycolysis (Embden-Meyerhof pathway), glucose => pyruvate (module M00001, partly present)]
1. alpha-D-Glucose => alpha-D-Glucose 6-phosphate. Reaction R01786 or R02189 or R09085. No gene is listed for this step.
2. alpha-D-Glucose 6-phosphate <=> D-Fructose 6-phosphate (R13199, EC 5.3.1.9). Catalysed by glucose-6-phosphate isomerase: Cs308_0648.
3. D-Fructose 6-phosphate => D-Fructose 1,6-bisphosphate. ATP + D-Fructose 6-phosphate <=> ADP + D-Fructose 1,6-bisphosphate (R00756, EC 2.7.1.11). Catalysed by 6-phosphofructokinase 1: Cs308_0776.
4. D-Fructose 1,6-bisphosphate <=> Glycerone phosphate + D-Glyceraldehyde 3-phosphate (R01068, EC 4.1.2.13). Catalysed by fructose-bisphosphate aldolase, class I: Cs308_0856.
5. Glycerone phosphate <=> D-Glyceraldehyde 3-phosphate. Reaction R01015 (Cs308_0038), as in step 1 of module M00002.
6. D-Glyceraldehyde 3-phosphate <=> 3-Phospho-D-glyceroyl phosphate. Reaction R01061 (Cs308_0254), as in step 2 of module M00002.
7. 3-Phospho-D-glyceroyl phosphate <=> 3-Phospho-D-glycerate. Reaction R01512 (Cs308_0313), as in step 3 of module M00002.
8. 3-Phospho-D-glycerate <=> 2-Phospho-D-glycerate. Reaction R01518 (Cs308_0487), as in step 4 of module M00002.
9. 2-Phospho-D-glycerate <=> Phosphoenolpyruvate. Reaction R00658 (Cs308_0429), as in step 5 of module M00002.
10. Phosphoenolpyruvate => Pyruvate. Reaction R00200 (Cs308_0712), as in step 6 of module M00002.

[Gluconeogenesis, oxaloacetate => fructose-6P (module M00003, partly present)]
1. Oxaloacetate => Phosphoenolpyruvate. GTP + Oxaloacetate <=> GDP + Phosphoenolpyruvate + CO2 (R00431, EC 4.1.1.32). Catalysed by phosphoenolpyruvate carboxykinase (GTP): Cs308_0476. Alternatively: ITP + Oxaloacetate <=> IDP + Phosphoenolpyruvate + CO2 (R00726, EC 4.1.1.32). Catalysed by phosphoenolpyruvate carboxykinase (GTP): Cs308_0476.
2. Phosphoenolpyruvate <=> 2-Phospho-D-glycerate. Reaction R00658 (Cs308_0429), as in step 5 of module M00002.
3. 2-Phospho-D-glycerate <=> 3-Phospho-D-glycerate. Reaction R01518 (Cs308_0487), as in step 4 of module M00002.
4. 3-Phospho-D-glycerate <=> 3-Phospho-D-glyceroyl phosphate. Reaction R01512 (Cs308_0313), as in step 3 of module M00002.
5. 3-Phospho-D-glyceroyl phosphate <=> D-Glyceraldehyde 3-phosphate. Reaction R01061 (Cs308_0254), as in step 2 of module M00002.
6. D-Glyceraldehyde 3-phosphate <=> Glycerone phosphate. Reaction R01015 (Cs308_0038), as in step 1 of module M00002.
7. Glycerone phosphate + D-Glyceraldehyde 3-phosphate <=> D-Fructose 1,6-bisphosphate. Reaction R01068 (Cs308_0856), as in step 4 of module M00001.
8. D-Fructose 1,6-bisphosphate => D-Fructose 6-phosphate. Reaction R00762. No gene is listed for this step.

[Further reactions]
alpha-D-Glucose 6-phosphate <=> beta-D-Glucose 6-phosphate (R02739, EC 5.3.1.9). Catalysed by glucose-6-phosphate isomerase: Cs308_0648.
alpha-D-Glucose 6-phosphate <=> beta-D-Fructose 6-phosphate (R02740, EC 5.3.1.9). Catalysed by glucose-6-phosphate isomerase: Cs308_0648.
D-Fructose 6-phosphate <=> D-Fructose 1,6-bisphosphate. Diphosphate + D-Fructose 6-phosphate <=> Orthophosphate + D-Fructose 1,6-bisphosphate (R00764, EC 2.7.1.90). Catalysed by diphosphate-dependent phosphofructokinase: Cs308_0769.

[Modules complete in this genome]
Glycolysis, core module involving three-carbon compounds (M00002)
Pyruvate oxidation, pyruvate => acetyl-CoA (M00307)
